# Multi-process regulation > circadian clock system > transcriptional CCA1 coregulator (CSU4)

Organism: Lactuca sativa
Source: MapMan bin assignment (PLAZA 5.0)

Genes assigned to this bin (1):
- Lsat_1_v5_gn_4_76920

Identifier: 27.1.2
Parent bin: Multi-process regulation > circadian clock system
